A pathway in Canis familiaris.

How the pathway is wired:
- Adaptor modifies Class 1 catalytic; Class 1 regulatory; Class 2; Class 3; PI3K (PIK3CA, PIK3CB, PIK3CG, PIK3CD, PIK3R1, PIK3R2, PIK3R3 (LOC100856339), PIK3R4, PIK3R5, PIK3R6, PIK3C2A, PIK3C2B, PIK3C2G)
- PDK1 leads to (AKT1, AKT2, AKT3)
- (AKT1, AKT2, AKT3) leads to (AKT1, AKT2, AKT3)
- (AKT1, AKT2, AKT3) inhibits (TSC1, TSC2)
- (AKT1, AKT2, AKT3) leads to FOXO1
- (AKT1, AKT2, AKT3) leads to PARP1 [nucleus]
- (TSC1, TSC2) inhibits RPTOR:MTOR:MLST8 complex
- (PARP1, PARP2, PARP3) is converted to PHLPP1
- PHLPP1 inhibits (AKT1, AKT2, AKT3)
- SIRT1 [nucleus] leads to (AKT1, AKT2, AKT3)
- PARP2 [nucleus] <-> Class 1 catalytic; Class 1 regulatory; Class 2; Class 3; PI3K (PIK3CA, PIK3CB, PIK3CG, PIK3CD, PIK3R1, PIK3R2, PIK3R3 (LOC100856339), PIK3R4, PIK3R5, PIK3R6, PIK3C2A, PIK3C2B, PIK3C2G) (dashed line)
- PARP3 [nucleus] leads to GSK3B
- GSK3B inhibits RICTOR:MAPKAP1:MLST8:MTOR complex
- RICTOR:MAPKAP1:MLST8:MTOR complex leads to (AKT1, AKT2, AKT3)
- SIRT1 [nucleus] leads to (TSC1, TSC2)
- SIRT1 [nucleus] <-> PARP1 [nucleus]
- PARP1 [nucleus] leads to GSK3B
- PARP1 [nucleus] leads to AKT; NEMO (AKT1:AKT2:AKT3:IKBKG:MTOR:ATM complex)
- PARP1 [nucleus] leads to ATP [nucleus]
- PARP1 [nucleus] leads to FOXO1 [nucleus]
- AKT; NEMO (AKT1:AKT2:AKT3:IKBKG:MTOR:ATM complex) leads to (AKT1, AKT2, AKT3)
- ATP [nucleus] inhibits STK11
- STK11 leads to AMPK
- STK11 leads to (TSC1, TSC2)
- FOXO1 [nucleus] -> p27Kip [nucleus] (transcription/translation)

Members (34): GSK3B, PHLPP1, PDK1, STK11, TSC1, FOXO1, SIRT1, PARP1, PARP2, PARP3, TSC2, PIK3CA, PIK3CB, PIK3CG, PIK3CD, PIK3R1, PIK3R2, LOC100856339, PIK3R4, PIK3R5, PIK3R6, PIK3C2A, PIK3C2B, PIK3C2G, RPTOR, MTOR, MLST8, RICTOR, MAPKAP1, AKT1, AKT2, AKT3, IKBKG, ATM

Compounds: ATP (ChEBI 15422)

Pathway name: AKT signaling and ARTD family members
Canis familiaris pathway, WikiPathways WP5531
This pathway was inferred from Homo sapiens pathway WP5531.gpml (WP5531_r140843) with a 90.0% conversion rate.
Classified as: signaling pathway

There are only a few conflicting findings regarding the regulation of ARTD family members by AKT signaling. In one type of astrocyte, seizure induction increased both PARP1 levels and enzymatic activity, whereas in another type, seizures resulted in a decrease in PARP1 and its activity. In both scenarios, inhibiting AKT signaling reduced PARP1 protein levels and activity. This suggests that AKT may play a role in promoting PARP1 expression and signaling.

Inspired by figure 5 in Boehi et al. (2021).

Linked pathways: NF-kB; JAK/STAT; Wnt/Beta-catenin; MAPK; AKT
Diagram labels: Legend; ARTD family members and signaling pathways; AKT; mTORC1; mTORC2; Nucleus; Signalosome
References:
- Boehi F et al. (2021) Interplay between ADP-ribosyltransferases and essential cell signaling pathways controls cellular responses. Cell Discov. PMID 34725336